Organism: Corynebacterium pseudogenitalium ATCC 33035. Proteins placed by automatic annotation (unreviewed entries).

Sub-pathway: dimethylallyl diphosphate from (2E)-4-hydroxy-3-methylbutenyl diphosphate
Step 1 of 1: 4-hydroxy-3-methylbut-2-enyl diphosphate reductase (EC 1.17.7.4). Genes: ispH (HMPREF0305_11505, E2S4Q3)
  isopentenyl diphosphate + 2 oxidized [2Fe-2S]-[ferredoxin] + H2O = (2E)-4-hydroxy-3-methylbut-2-enyl diphosphate + 2 reduced [2Fe-2S]-[ferredoxin] + 2 H(+) [RHEA:24488]
  dimethylallyl diphosphate + 2 oxidized [2Fe-2S]-[ferredoxin] + H2O = (2E)-4-hydroxy-3-methylbut-2-enyl diphosphate + 2 reduced [2Fe-2S]-[ferredoxin] + 2 H(+) [RHEA:24825]

Sub-pathway: dimethylallyl diphosphate from isopentenyl diphosphate
Step 1 of 1: isopentenyl-diphosphate Delta-isomerase (EC 5.3.3.2). Genes: idi (HMPREF0305_12103, E2S6F1)
  isopentenyl diphosphate = dimethylallyl diphosphate [RHEA:23284]

Pathway: dimethylallyl diphosphate biosynthesis (isoprenoid biosynthesis) in Corynebacterium pseudogenitalium ATCC 33035.
